# RNA biosynthesis > transcriptional regulation > MYB  transcription factor superfamily > transcription factor (MYB-related)

Organism: Marchantia polymorpha
Source: MapMan bin assignment (MapMan store resource 538)

Genes assigned to this bin (6):
mapoly0009s0010 mapoly0014s0193 mapoly0020s0013 mapoly0026s0070 mapoly0042s0072 mapoly0143s0011

Identifier: 15.5.2.2
Parent bin: RNA biosynthesis > transcriptional regulation > MYB  transcription factor superfamily
